MapMan bin: RNA biosynthesis > RNA polymerase II-dependent transcription > transcription initiation > TATA box-binding protein (TBP) regulation > NC2 regulator heterodimer
Species: Anthoceros agrestis
Database: MapMan bin assignment (PLAZA 5.0)
Identifier: 15.3.3.6.1
Parent bin: RNA biosynthesis > RNA polymerase II-dependent transcription > transcription initiation > TATA box-binding protein (TBP) regulation
Child terms with annotated genes: RNA biosynthesis > RNA polymerase II-dependent transcription > transcription initiation > TATA box-binding protein (TBP) regulation > NC2 regulator heterodimer > component alpha (3); RNA biosynthesis > RNA polymerase II-dependent transcription > transcription initiation > TATA box-binding protein (TBP) regulation > NC2 regulator heterodimer > component beta (3)

RNA biosynthesis > RNA polymerase II-dependent transcription > transcription initiation > TATA box-binding protein (TBP) regulation > NC2 regulator heterodimer > component alpha (3):
- AagrBONN_evm.TU.Sc2ySwM_228.2391
- AagrBONN_evm.TU.Sc2ySwM_228.2890
- AagrBONN_evm.TU.Sc2ySwM_228.2892

RNA biosynthesis > RNA polymerase II-dependent transcription > transcription initiation > TATA box-binding protein (TBP) regulation > NC2 regulator heterodimer > component beta (3):
AagrBONN_evm.TU.Sc2ySwM_117.2062 AagrBONN_evm.TU.Sc2ySwM_344.270 AagrBONN_evm.TU.Sc2ySwM_344.280
